MapMan bin: Protein homeostasis > ubiquitin-proteasome system > ubiquitin-fold protein deconjugation > SUMO deconjugation > peptidase (DeSI)
Species: Lonicera japonica
Database: MapMan bin assignment (PLAZA 5.0)
Identifier: 19.2.3.2.5
Parent bin: Protein homeostasis > ubiquitin-proteasome system > ubiquitin-fold protein deconjugation > SUMO deconjugation

Genes assigned to this bin (1):
- Lj2A1132G68
